Pathway: Citrate cycle (TCA cycle) - Methanolobus psychrophilus
KEGG pathway mpy00020
Organism: Methanolobus psychrophilus (Prokaryotes > Archaea > Methanobacteriota > Methanolobus)
Projected from a reference pathway through KEGG orthologs, so not all of it need apply to this organism.
Class: Metabolism > Carbohydrate metabolism

The citrate cycle (TCA cycle, Krebs cycle) is an important aerobic pathway for the final steps of the oxidation of carbohydrates and fatty acids. The cycle starts with acetyl-CoA, the activated form of acetate, derived from glycolysis and pyruvate oxidation for carbohydrates and from beta oxidation of fatty acids. The two-carbon acetyl group in acetyl-CoA is transferred to the four-carbon compound of oxaloacetate to form the six-carbon compound of citrate. In a series of reactions two carbons in citrate are oxidized to CO2 and the reaction pathway supplies NADH for use in the oxidative phosphorylation and other metabolic processes. The pathway also supplies important precursor metabolites including 2-oxoglutarate. At the end of the cycle the remaining four-carbon part is transformed back to oxaloacetate. According to the genome sequence data, many organisms seem to lack genes for the full cycle, but contain genes for specific segments.

Citrate cycle, first carbon oxidation, oxaloacetate => 2-oxoglutarate (module M00010, complete in this genome):
1. Oxaloacetate + Acetyl-CoA <=> Citrate. Citrate + CoA <=> Acetyl-CoA + H2O + Oxaloacetate (R00351, EC 2.3.3.1, 2.3.3.3). Catalysed by citrate synthase: Mpsy_0127; citrate (Re)-synthase: Mpsy_1028.
2. Citrate <=> Isocitrate. Citrate <=> cis-Aconitate + H2O (R01325, EC 4.2.1.3). Catalysed by aconitate hydratase: Mpsy_0128. Then: Isocitrate <=> cis-Aconitate + H2O (R01900, EC 4.2.1.3). Catalysed by aconitate hydratase: Mpsy_0128. Alternatively: Citrate <=> Isocitrate (R01324, EC 4.2.1.3). Catalysed by aconitate hydratase: Mpsy_0128.
3. Isocitrate <=> 2-Oxoglutarate. Isocitrate + NAD+ <=> 2-Oxoglutarate + CO2 + NADH + H+ (R00709, EC 1.1.1.41). Catalysed by isocitrate dehydrogenase (NAD+): Mpsy_1029.

Citrate cycle (TCA cycle, Krebs cycle) (module M00009, partly present):
1. Acetyl-CoA + Oxaloacetate <=> Citrate. Reaction R00351 (Mpsy_0127, Mpsy_1028), as in step 1 of module M00010.
2. Citrate <=> Isocitrate. Reaction R01325 (Mpsy_0128), as in step 2 of module M00010. Then: Reaction R01900 (Mpsy_0128), as in step 2 of module M00010. Alternatively: Reaction R01324 (Mpsy_0128), as in step 2 of module M00010.
3. Isocitrate <=> 2-Oxoglutarate. Reaction R00709 (Mpsy_1029), as in step 3 of module M00010.
4. 2-Oxoglutarate + Enzyme N6-(lipoyl)lysine => [Dihydrolipoyllysine-residue succinyltransferase] S-succinyldihydrolipoyllysine. Reaction R00621 then R03316 or R01700. No gene is listed for this step.
5. [Dihydrolipoyllysine-residue succinyltransferase] S-succinyldihydrolipoyllysine <=> Succinyl-CoA + Enzyme N6-(dihydrolipoyl)lysine. Reaction R02570. No gene is listed for this step.
6. Enzyme N6-(dihydrolipoyl)lysine <=> Enzyme N6-(lipoyl)lysine. Reaction R07618. No gene is listed for this step.
- Alternative to steps 4-5: 2-Oxoglutarate <=> Succinyl-CoA. 2 Reduced ferredoxin + Succinyl-CoA + CO2 + 2 H+ <=> 2 Oxidized ferredoxin + 2-Oxoglutarate + CoA (R01197, EC 1.2.7.11, 1.2.7.3). Catalysed by 2-oxoglutarate/2-oxoacid ferredoxin oxidoreductase subunit alpha: Mpsy_2769; 2-oxoglutarate/2-oxoacid ferredoxin oxidoreductase subunit beta: Mpsy_2770.
7. Succinyl-CoA <=> Succinate. Reaction R00405 or R00432 or R00727 or R10343. No gene is listed for this step.
8. Succinate <=> Fumarate. Reaction R02164. No gene is listed for this step.
9. Fumarate <=> (S)-Malate. (S)-Malate <=> Fumarate + H2O (R01082, EC 4.2.1.2). Catalysed by fumarate hydratase subunit alpha: Mpsy_0837; fumarate hydratase subunit beta: Mpsy_0838.
10. (S)-Malate <=> Oxaloacetate. (S)-Malate + NAD+ <=> Oxaloacetate + NADH + H+ (R00342, EC 1.1.1.37). Catalysed by malate dehydrogenase: Mpsy_2157.

Further reactions:
- Pyruvate <=> Acetyl-CoA. 2 Reduced ferredoxin + Acetyl-CoA + CO2 + 2 H+ <=> 2 Oxidized ferredoxin + Pyruvate + CoA (R01196, EC 1.2.7.1, 1.2.7.11). Catalysed by pyruvate ferredoxin oxidoreductase alpha subunit: Mpsy_1765; pyruvate ferredoxin oxidoreductase beta subunit: Mpsy_1764; pyruvate ferredoxin oxidoreductase delta subunit: Mpsy_1766; pyruvate ferredoxin oxidoreductase gamma subunit: Mpsy_1767; 2-oxoglutarate/2-oxoacid ferredoxin oxidoreductase subunit alpha: Mpsy_2769; 2-oxoglutarate/2-oxoacid ferredoxin oxidoreductase subunit beta: Mpsy_2770.
- Pyruvate => Oxaloacetate. ATP + Pyruvate + HCO3- <=> ADP + Orthophosphate + Oxaloacetate (R00344, EC 6.4.1.1). Catalysed by pyruvate carboxylase subunit A: Mpsy_0927; pyruvate carboxylase subunit B: Mpsy_0926.

Compounds on the reference map, across all species:
Pyruvate; Acetyl-CoA; 2-Oxoglutarate; Oxaloacetate; Succinate; Thiamin diphosphate; Phosphoenolpyruvate; Succinyl-CoA; Fumarate; (S)-Malate; Citrate; Isocitrate; cis-Aconitate; 2-(alpha-Hydroxyethyl)thiamine diphosphate; Oxalosuccinate; 3-Carboxy-1-hydroxypropyl-ThPP; Enzyme N6-(lipoyl)lysine; Enzyme N6-(dihydrolipoyl)lysine; [Dihydrolipoyllysine-residue succinyltransferase] S-succinyldihydrolipoyllysine; [Dihydrolipoyllysine-residue acetyltransferase] S-acetyldihydrolipoyllysine

Modules complete in this genome:
- Citrate cycle, first carbon oxidation, oxaloacetate => 2-oxoglutarate (M00010)
- Pyruvate oxidation, pyruvate => acetyl-CoA (M00307)

Related pathways:
- Glycolysis / Gluconeogenesis; Ascorbate and aldarate metabolism; Fatty acid degradation; Oxidative phosphorylation; Arginine biosynthesis; Alanine, aspartate and glutamate metabolism; Valine, leucine and isoleucine degradation; Tyrosine metabolism; D-Amino acid metabolism; Glyoxylate and dicarboxylate metabolism
